Glycine biosynthesis in Paenibacillus contaminans

Class: Amino-acid biosynthesis. Proteins placed by automatic annotation (unreviewed entries).

Sub-pathway: glycine from L-serine
Step 1 of 1: glycine hydroxymethyltransferase (EC 2.1.2.1). Genes: glyA (DQG23_27255, A0A329MBE4)
  (6R)-5,10-methylene-5,6,7,8-tetrahydrofolate + glycine + H2O = (6S)-5,6,7,8-tetrahydrofolate + L-serine [RHEA:15481]
